# RNA biosynthesis > transcriptional regulation > MYB  transcription factor superfamily > transcription factor (MYB-related)

Organism: Cucumis sativus
Source: MapMan bin assignment (MapMan store resource 536)

Genes assigned to this bin (37):
csav3_1g001910, csav3_1g003670, csav3_1g005230, csav3_1g008110, csav3_1g040280, csav3_2g014710, csav3_2g025610, csav3_2g028700, csav3_2g028790, csav3_2g030210, csav3_3g002560, csav3_3g034120, csav3_3g035910, csav3_3g045170, csav3_3g045220, csav3_3g048000, csav3_3g049540, csav3_4g003240, csav3_4g003320, csav3_4g004280, csav3_4g026050, csav3_5g000690, csav3_5g008900, csav3_5g020780, csav3_5g029080,
csav3_5g032040, csav3_6g004320, csav3_6g016400, csav3_6g042170, csav3_6g044120, csav3_7g000010, csav3_7g000030, csav3_7g000050, csav3_7g000070, csav3_7g023660, csav3_7g035310, csav3_ung066550

Identifier: 15.5.2.2
Parent bin: RNA biosynthesis > transcriptional regulation > MYB  transcription factor superfamily
